NAD(+) biosynthesis in Hyphomonas beringensis

Class: Cofactor biosynthesis. Proteins placed by automatic annotation (unreviewed entries).

Sub-pathway: iminoaspartate from L-aspartate (oxidase route)
Step 1 of 1: L-aspartate oxidase (EC 1.4.3.16). Genes: HY29_01720 (A0A062UFP7)
  L-aspartate + O2 = iminosuccinate + H2O2 [RHEA:25876]

Sub-pathway: quinolinate from L-kynurenine
Step 2 of 3: kynureninase (EC 3.7.1.3). Genes: HY29_12910 (A0A062UE03)
  3-hydroxy-L-kynurenine + H2O = 3-hydroxyanthranilate + L-alanine + H(+) [RHEA:25143]
  L-kynurenine + H2O = anthranilate + L-alanine + H(+) [RHEA:16813]

Sub-pathway: quinolinate from iminoaspartate
Step 1 of 1: quinolinate synthase (EC 2.5.1.72). Genes: nadA (HY29_01710, A0A062UB47)
  iminosuccinate + dihydroxyacetone phosphate = quinolinate + phosphate + 2 H2O + H(+) [RHEA:25888]

Sub-pathway: nicotinate D-ribonucleotide from quinolinate
Step 1 of 1: nicotinate-nucleotide diphosphorylase (carboxylating) (EC 2.4.2.19). Genes: HY29_01725 (A0A062U3N7)
  nicotinate beta-D-ribonucleotide + CO2 + diphosphate = quinolinate + 5-phospho-alpha-D-ribose 1-diphosphate + 2 H(+) [RHEA:12733]

Sub-pathway: deamido-NAD(+) from nicotinate D-ribonucleotide
Step 1 of 1: nicotinate-nucleotide adenylyltransferase (EC 2.7.7.18). Genes: nadD (HY29_17085, A0A062TZB4)
  nicotinate beta-D-ribonucleotide + ATP + H(+) = deamido-NAD(+) + diphosphate [RHEA:22860]

Sub-pathway: NAD(+) from deamido-NAD(+) (L-Gln route)
Step 1 of 1: NAD(+) synthase (glutamine-hydrolyzing) (EC 6.3.5.1). Genes: nadE (HY29_02835, A0A062U131)
  deamido-NAD(+) + L-glutamine + ATP + H2O = L-glutamate + AMP + diphosphate + NAD(+) + H(+) [RHEA:24384]
